Pathway: Neurotrophin signaling pathway - Pteronotus mesoamericanus (Parnell's mustached bat)
KEGG pathway ppam04722
Organism: Pteronotus mesoamericanus (Parnell's mustached bat) (Eukaryotes > Animals > Mammals > Chiroptera)
Derived from the reference map by orthology, which does not show that the pathway is active here.
Class: Organismal Systems > Nervous system

Neurotrophins are a family of trophic factors involved in differentiation and survival of neural cells. The neurotrophin family consists of nerve growth factor (NGF), brain derived neurotrophic factor (BDNF), neurotrophin 3 (NT-3), and neurotrophin 4 (NT-4). Neurotrophins exert their functions through engagement of Trk tyrosine kinase receptors or p75 neurotrophin receptor (p75NTR). Neurotrophin/Trk signaling is regulated by connecting a variety of intracellular signaling cascades, which include MAPK pathway, PI-3 kinase pathway, and PLC pathway, transmitting positive signals like enhanced survival and growth. On the other hand, p75NTR transmits both positive and nagative signals. These signals play an important role for neural development and additional higher-order activities such as learning and memory.

## Interactions and regulation (reference wiring, genes placed by orthology)
  NGF activates NTRK1 and NGFR by binding.
  NTRK1 activates KIDINS220, SH2B2, SH2B1/SH2B3, SHC1 group (SHC1, SHC2, SHC3, SHC4) and IRS1 by phosphorylation.
  NTRK1 activates FRS2 and PLCG1/PLCG2.
  NTRK1 binds GRB2, ABL1 and MATK.
  FRS2 binds CRK/CRKL.
  CRK/CRKL binds RAPGEF1.
  RAPGEF1 activates RAP1A/RAP1B.
  RAP1A/RAP1B activates BRAF.
  BRAF activates MAP2K1/MAP2K2.
  MAP2K1/MAP2K2 activates MAPK3/MAPK1 by phosphorylation.
  MAPK3/MAPK1 activates RPS6KA1 group (RPS6KA1, RPS6KA3, RPS6KA6, RPS6KA2) and RPS6KA5 by phosphorylation.
  MAPK3/MAPK1 inhibits HRAS/KRAS/NRAS by phosphorylation.
  HRAS/KRAS/NRAS activates RAF1/BRAF and PIK3R2 group (PIK3R2, PIK3R3, PIK3R1, PIK3CD, PIK3CA, PIK3CB).
  HRAS/KRAS/NRAS indirectly activates MAP3K3.
  HRAS/KRAS/NRAS indirectly activates MAPK12 group (MAPK12, MAPK11, MAPK14, MAPK13) by phosphorylation.
  MAP3K3 activates MAP2K5 by phosphorylation.
  MAP2K5 activates MAPK7 by phosphorylation.
  MAPK7 activates RPS6KA1 group by phosphorylation.
  RPS6KA1 group activates ATF4 by phosphorylation.
  RPS6KA1 group inhibits HRAS/KRAS/NRAS by phosphorylation.
  ATF4 induces expression of BCL2.
  RAF1/BRAF activates MAP2K1/MAP2K2 by phosphorylation.
  MAPK12 group activates MAPKAPK2 by phosphorylation.
  MAPKAPK2 activates ATF4.
  PIK3R2 group activates AKT2/AKT1/AKT3 and PDPK1 via Phosphatidylinositol-3,4,5-trisphosphate.
  PDPK1 activates AKT2/AKT1/AKT3.
  AKT2/AKT1/AKT3 indirectly phosphorylates NFKBIB/NFKBIA/NFKBIE.
  AKT2/AKT1/AKT3 inhibits FOXO3, BAD and GSK3B by phosphorylation.
  FOXO3 induces expression of FASLG.
  NFKBIB/NFKBIA/NFKBIE dissociates from NFKB1/RELA.
  RPS6KA5 activates ATF4 by phosphorylation.
  KIDINS220 binds CRK/CRKL.
  SH2B1/SH2B3 binds GRB2.
  GRB2 binds SOS1/129064134 [SOS] and PTPN11.
  PTPN11 binds PIK3R2 group.
  SOS1/129064134 [SOS] activates HRAS/KRAS/NRAS.
  SH2B2 binds GRB2.
  IRS1 activates PIK3R2 group.
  SHC1 group binds GAB1 and GRB2.
  GAB1 binds PIK3R2 group.
  PLCG1/PLCG2 activates PRKCD via Diacylglycerol.
  PLCG1/PLCG2 activates CALML4 group (CALML4, CALM3, CALM2, CALM1, CALML6, CALML3, 129084580 [CALM], 129086576 [CALM]) via Calcium cation.
  CALML4 group activates CAMK2D group (CAMK2D, CAMK2B, CAMK2G, CAMK2A, CAMK4).
  CAMK2D group indirectly activates ATF4.
  PRKCD activates MAP2K1/MAP2K2.
  NGFR binds ARHGDIB/ARHGDIA/ARHGDIG, PRDM4, MAGED1, TRAF6, ZNF274, RIPK2, IRAK1 group (IRAK1, IRAK2, IRAK3, IRAK4) and SORT1.
  NGFR inhibits RHOA/129085967 [RHOA]/129074464 [RHOA].
  NGFR activates CDC42, RAC1/129078413 [RAC1] and BEX3.
  NGFR inhibits PIK3R2 group via N-Acylsphingosine.
  ARHGDIB/ARHGDIA/ARHGDIG activates RHOA/129085967 [RHOA]/129074464 [RHOA].
  TRAF6 ubiquitinates ZNF274.
  TRAF6 activates MAPK8/MAPK9/MAPK10.
  MAPK8/MAPK9/MAPK10 activates JUN and TP53.
  TP53 activates BAX.
  BEX3 binds YWHAE.
  RAC1/129078413 [RAC1] activates MAP3K1 and MAP3K5.
  MAP3K5 activates MAP2K7.
  MAP2K7 activates MAPK8/MAPK9/MAPK10.
  MAP3K1 activates MAP2K7.
  CDC42 activates MAP3K1 and MAP3K5.
  BDNF activates NTRK2 and NGFR by binding.
  NTRK2 activates SH2B2, SH2B1/SH2B3, SHC1 group and IRS1 by phosphorylation.
  NTRK2 binds GRB2, ABL1 and MATK.
  NTRK2 activates PLCG1/PLCG2.
  NTF4 activates NTRK2 and NGFR by binding.
  NTF3 activates NTRK1, NTRK2, NTRK3 and NGFR by binding.
  NTRK3 activates SH2B2, SH2B1/SH2B3, SHC1 group and IRS1 by phosphorylation.
  NTRK3 binds GRB2, ABL1 and MATK.
  NTRK3 activates PLCG1/PLCG2.
  TP73 inhibits TP53.
  The complex of IRAK1 group + TRAF6 indirectly activates IKBKB.
  IKBKB phosphorylates NFKBIB/NFKBIA/NFKBIE.

## Genes
  NGF (129063964): beta-nerve growth factor [K02582]
  BDNF (129080496): brain-derived neurotrophic factor [K04355]
  NTF4 (129082927): neurotrophin-4 [K12457]
  NTF3 (129071284): neurotrophin-3 [K04356]
  NTRK1 (129062360): high affinity nerve growth factor receptor isoform X1 [K03176; EC 2.7.10.1]
  NTRK2 (129078231): BDNF/NT-3 growth factors receptor isoform X1 [K04360; EC 2.7.10.1]
  NTRK3 (129073895): NT-3 growth factor receptor isoform X1 [K05101; EC 2.7.10.1]
  SH2B2 (129083439): SH2B adapter protein 2 isoform X1 [K07193]
  SH2B1 (129078082): SH2B adapter protein 1 isoform X1 [K12459]
  SH2B3 (129087399): SH2B adapter protein 3 isoform X1 [K12459]
  GRB2 (129086587): growth factor receptor-bound protein 2 [K04364]
  129064134: son of sevenless [K03099]
  SOS1 (129066034): son of sevenless homolog 1 isoform X1 [K03099]
  HRAS (129073113): GTPase HRas isoform X1 [K02833]
  KRAS (129084969): GTPase KRas isoform X1 [K07827]
  NRAS (129063946): GTPase NRas [K07828]
  RAF1 (129088423): RAF proto-oncogene serine/threonine-protein kinase isoform X1 [K04366; EC 2.7.11.1]
  BRAF (129062984): serine/threonine-protein kinase B-raf isoform X1 [K04365; EC 2.7.11.1]
  MAP2K1 (129064157): dual specificity mitogen-activated protein kinase kinase 1 [K04368; EC 2.7.12.2]
  MAP2K2 (129078155): dual specificity mitogen-activated protein kinase kinase 2 [K04369; EC 2.7.12.2]
  MAPK3 (129078069): mitogen-activated protein kinase 3 [K04371; EC 2.7.11.24]
  MAPK1 (129086248): mitogen-activated protein kinase 1 [K04371; EC 2.7.11.24]
  RPS6KA1 (129069204): ribosomal protein S6 kinase alpha-1 isoform X1 [K04373; EC 2.7.11.1]
  RPS6KA3 (129076934): ribosomal protein S6 kinase alpha-3 isoform X1 [K04373; EC 2.7.11.1]
  RPS6KA6 (129065331): ribosomal protein S6 kinase alpha-6 isoform X1 [K04373; EC 2.7.11.1]
  RPS6KA2 (129088189): ribosomal protein S6 kinase alpha-2 [K04373; EC 2.7.11.1]
  RPS6KA5 (129065833): ribosomal protein S6 kinase alpha-5 isoform X1 [K04445; EC 2.7.11.1]
  ATF4 (129077836): cyclic AMP-dependent transcription factor ATF-4 [K04374]
  BCL2 (129078764): apoptosis regulator Bcl-2 isoform X1 [K02161]
  KIDINS220 (129067749): kinase D-interacting substrate of 220 kDa isoform X1 [K12460]
  FRS2 (129075876): fibroblast growth factor receptor substrate 2 [K12461]
  CRK (129070345): adapter molecule crk isoform X1 [K04438]
  CRKL (129086337): crk-like protein [K04438]
  RAPGEF1 (129079197): rap guanine nucleotide exchange factor 1 isoform X1 [K06277]
  RAP1A (129063844): ras-related protein Rap-1A [K04353]
  RAP1B (129075864): ras-related protein Rap-1b [K07836]
  MAP3K3 (129070196): mitogen-activated protein kinase kinase kinase 3 [K04421; EC 2.7.11.25]
  MAP2K5 (129064151): dual specificity mitogen-activated protein kinase kinase 5 isoform X1 [K04463; EC 2.7.12.2]
  MAPK7 (129068690): mitogen-activated protein kinase 7 isoform X1 [K04464; EC 2.7.11.24]
  MAPK12 (129068299): mitogen-activated protein kinase 12 [K04441; EC 2.7.11.24]
  MAPK11 (129068300): mitogen-activated protein kinase 11 [K04441; EC 2.7.11.24]
  MAPK14 (129067412): mitogen-activated protein kinase 14 isoform X1 [K04441; EC 2.7.11.24]
  MAPK13 (129067413): mitogen-activated protein kinase 13 [K04441; EC 2.7.11.24]
  MAPKAPK2 (129062278): MAP kinase-activated protein kinase 2 isoform X1 [K04443; EC 2.7.11.1]
  SHC1 (129062405): SHC-transforming protein 1 [K06279]
  SHC2 (129072430): SHC-transforming protein 2 [K17447]
  SHC3 (129082357): SHC-transforming protein 3 [K17448]
  SHC4 (129064266): SHC-transforming protein 4 [K17449]
  GAB1 (129062066): GRB2-associated-binding protein 1 isoform X1 [K09593]
  PIK3R2 (129074969): phosphatidylinositol 3-kinase regulatory subunit beta [K02649]
  PIK3R3 (129069407): phosphatidylinositol 3-kinase regulatory subunit gamma isoform X1 [K02649]
  PIK3R1 (129074590): phosphatidylinositol 3-kinase regulatory subunit alpha isoform X1 [K02649]
  PIK3CD (129075675): phosphatidylinositol 4,5-bisphosphate 3-kinase catalytic subunit delta isoform isoform X1 [K00922; EC 2.7.1.153]
  PIK3CA (129076577): phosphatidylinositol 4,5-bisphosphate 3-kinase catalytic subunit alpha isoform [K00922; EC 2.7.1.153]
  PIK3CB (129088291): phosphatidylinositol 4,5-bisphosphate 3-kinase catalytic subunit beta isoform [K00922; EC 2.7.1.153]
  AKT2 (129076641): RAC-beta serine/threonine-protein kinase [K04456; EC 2.7.11.1]
  AKT1 (129066231): RAC-alpha serine/threonine-protein kinase [K04456; EC 2.7.11.1]
  AKT3 (129073033): RAC-gamma serine/threonine-protein kinase [K04456; EC 2.7.11.1]
  NFKBIB (129076653): NF-kappa-B inhibitor beta isoform X1 [K02581]
  NFKBIA (129082066): NF-kappa-B inhibitor alpha [K04734]
  NFKBIE (129067054): NF-kappa-B inhibitor epsilon [K05872]
  NFKB1 (129085322): nuclear factor NF-kappa-B p105 subunit isoform X1 [K02580]
  RELA (129068571): transcription factor p65 [K04735]
  FOXO3 (129067686): forkhead box protein O3 [K09408]
  FASLG (129081899): tumor necrosis factor ligand superfamily member 6 [K04389]
  BAD (129068612): bcl2-associated agonist of cell death [K02158]
  GSK3B (129069640): glycogen synthase kinase-3 beta isoform X1 [K03083; EC 2.7.11.26]
  PDPK1 (129083615): 3-phosphoinositide-dependent protein kinase 1 isoform X1 [K06276; EC 2.7.11.1]
  IRS1 (129080305): insulin receptor substrate 1 [K16172]
  PLCG1 (129070698): 1-phosphatidylinositol 4,5-bisphosphate phosphodiesterase gamma-1 [K01116; EC 3.1.4.11]
  PLCG2 (129075160): 1-phosphatidylinositol 4,5-bisphosphate phosphodiesterase gamma-2 [K05859; EC 3.1.4.11]
  PRKCD (129087905): protein kinase C delta type isoform X1 [K06068; EC 2.7.11.13]
  CALML4 (129063259): calmodulin-like protein 4 isoform X1 [K02183]
  CALM3 (129082875): calmodulin-3 [K02183]
  129084580: calmodulin-like [K02183]
  CALM2 (129065634): calmodulin-2 [K02183]
  CALM1 (129065835): calmodulin-1 [K02183]
  CALML6 (129078752): calmodulin-like protein 6 [K02183]
  129086576: calmodulin-alpha-like [K02183]
  CALML3 (129087301): calmodulin-like protein 3 [K02183]
  CAMK2D (129062638): calcium/calmodulin-dependent protein kinase type II subunit delta isoform X1 [K04515; EC 2.7.11.17]
  CAMK2B (129068934): calcium/calmodulin-dependent protein kinase type II subunit beta isoform X1 [K04515; EC 2.7.11.17]
  CAMK2G (129069869): calcium/calmodulin-dependent protein kinase type II subunit gamma isoform X1 [K04515; EC 2.7.11.17]
  CAMK2A (129066548): calcium/calmodulin-dependent protein kinase type II subunit alpha isoform X1 [K04515; EC 2.7.11.17]
  CAMK4 (129083913): calcium/calmodulin-dependent protein kinase type IV isoform X1 [K05869; EC 2.7.11.17]
  ABL1 (129079203): tyrosine-protein kinase ABL1 isoform X1 [K06619; EC 2.7.10.2]
  PTPN11 (129087362): tyrosine-protein phosphatase non-receptor type 11 isoform X1 [K07293; EC 3.1.3.48]
  MATK (129074279): megakaryocyte-associated tyrosine-protein kinase isoform X1 [K08888; EC 2.7.10.2]
  NGFR (129080218): tumor necrosis factor receptor superfamily member 16 [K02583]
  ARHGDIB (129084999): rho GDP-dissociation inhibitor 2 [K12462]
  ARHGDIA (129086466): rho GDP-dissociation inhibitor 1 [K12462]
  ARHGDIG (129081282): rho GDP-dissociation inhibitor 3 isoform X1 [K12462]
  129085967: LOW QUALITY PROTEIN: transforming protein RhoA-like [K04513]
  RHOA (129087688): transforming protein RhoA [K04513]
  129074464: transforming protein RhoA-like isoform X1 [K04513]
  CDC42 (129069153): cell division control protein 42 homolog isoform X1 [K04393]
  129078413: ras-related C3 botulinum toxin substrate 1-like [K04392]
  RAC1 (129068140): ras-related C3 botulinum toxin substrate 1 isoform X1 [K04392]
  MAP3K1 (129071974): mitogen-activated protein kinase kinase kinase 1 [K04416; EC 2.7.11.25]
  MAP3K5 (129067800): mitogen-activated protein kinase kinase kinase 5 [K04426; EC 2.7.11.25]
  MAP2K7 (129078555): dual specificity mitogen-activated protein kinase kinase 7 isoform X1 [K04431; EC 2.7.12.2]
  MAPK8 (129069687): mitogen-activated protein kinase 8 isoform X1 [K04440; EC 2.7.11.24]
  MAPK9 (129065007): mitogen-activated protein kinase 9 isoform X1 [K04440; EC 2.7.11.24]
  MAPK10 (129085376): mitogen-activated protein kinase 10 isoform X1 [K04440; EC 2.7.11.24]
  JUN (129070771): transcription factor Jun [K04448]
  TP53 (129072290): cellular tumor antigen p53 [K04451]
  BAX (129082924): apoptosis regulator BAX [K02159]
  TP73 (129078982): tumor protein p73 isoform X1 [K10148]
  TRAF6 (129080456): TNF receptor-associated factor 6 [K03175; EC 2.3.2.27]
  ZNF274 (129066278): neurotrophin receptor-interacting factor homolog isoform X1 [K12458]
  PRDM4 (129071348): PR domain zinc finger protein 4 isoform X1 [K12463; EC 2.1.1.-]
  MAGED1 (129073269): melanoma-associated antigen D1 [K12464]
  BEX3 (129061175): protein BEX3 [K12465]
  YWHAE (129070343): 14-3-3 protein epsilon isoform X1 [K06630]
  RIPK2 (129088416): receptor-interacting serine/threonine-protein kinase 2 isoform X1 [K08846; EC 2.7.11.1]
  IRAK1 (129074364): interleukin-1 receptor-associated kinase 1 isoform X1 [K04730; EC 2.7.11.1]
  IRAK2 (129087944): interleukin-1 receptor-associated kinase-like 2 isoform X1 [K04731; EC 2.7.11.1]
  IRAK3 (129075857): interleukin-1 receptor-associated kinase 3 [K04732; EC 2.7.11.1]
  IRAK4 (129084910): interleukin-1 receptor-associated kinase 4 [K04733; EC 2.7.11.1]
  IKBKB (129064790): inhibitor of nuclear factor kappa-B kinase subunit beta isoform X1 [K07209; EC 2.7.11.10]
  SORT1 (129063821): sortilin isoform X1 [K12388]
  PSEN1 (129065916): presenilin-1 isoform X1 [K04505; EC 3.4.23.-]
  PSEN2 (129073012): presenilin-2 isoform X1 [K04522; EC 3.4.23.-]

## Compounds on the reference map, across all species
Calcium cation; Diacylglycerol; N-Acylsphingosine; D-myo-Inositol 1,4,5-trisphosphate; Phosphatidylinositol-3,4,5-trisphosphate

## Related pathways
  MAPK signaling pathway; Ubiquitin mediated proteolysis; Apoptosis; Long-term potentiation; Regulation of actin cytoskeleton
